DTDP-L-rhamnose biosynthesis in Pseudoalteromonas byunsanensis

Class: Carbohydrate biosynthesis. Proteins placed by automatic annotation (unreviewed entries).

Member: dTDP-4-dehydrorhamnose reductase (EC 1.1.1.133). Genes: BIW53_00180 (A0A1S1NE20)
  dTDP-beta-L-rhamnose + NADP(+) = dTDP-4-dehydro-beta-L-rhamnose + NADPH + H(+) [RHEA:21796]
